Organism: Pisum sativum
Source: MapMan bin assignment (PLAZA 5.0)

Genes assigned to this bin (2):
- Psat5g099440
- Psat7g076000

MapMan bin: Lipid metabolism > fatty acid biosynthesis > plastidial fatty acid synthase (ptFAS) system > elongation of exogenous fatty acid chains > medium-chain acyl-ACP synthetase
Identifier: 5.1.4.6.1
Parent bin: Lipid metabolism > fatty acid biosynthesis > plastidial fatty acid synthase (ptFAS) system > elongation of exogenous fatty acid chains
